Poly-(R)-3-hydroxybutanoate biosynthesis in Halorhabdus tiamatea SARL4B

Class: Biopolymer metabolism. Proteins placed by automatic annotation (unreviewed entries).

Other members. Genes: phaE (HTIA_2074, F7PFZ9), phaC (HTIA_2073, F7PG00)
